Protein lipoylation via endogenous pathway in Cutibacterium porci

Class: Protein modification. Proteins placed by automatic annotation (unreviewed entries).

Sub-pathway: protein N(6)-(lipoyl)lysine from octanoyl-[acyl-carrier-protein]
Step 1 of 2: lipoyl(octanoyl) transferase (EC 2.3.1.181). Genes: lipB (FYJ43_11435, A0A7K0J9R2)
  octanoyl-[ACP] + L-lysyl-[protein] = N(6)-octanoyl-L-lysyl-[protein] + holo-[ACP] + H(+) [RHEA:17665]
Step 2 of 2: lipoyl synthase (EC 2.8.1.8). Genes: lipA (FYJ43_11450, A0A7K0J9X1)
  [[Fe-S] cluster scaffold protein carrying a second [4Fe-4S](2+) cluster] + N(6)-octanoyl-L-lysyl-[protein] + 2 oxidized [2Fe-2S]-[ferredoxin] + 2 S-adenosyl-L-methionine + 4 H(+) = [[Fe-S] cluster scaffold protein] + N(6)-[(R)-dihydrolipoyl]-L-lysyl-[protein] + 4 Fe(3+) + 2 hydrogen sulfide + 2 5'-deoxyadenosine + 2 L-methionine + 2 reduced [2Fe-2S]-[ferredoxin] [RHEA:16585]
